Path2Models BMID000000141450: Novobiocin biosynthesis
Organism: Alteromonas sp. (strain SN2)
2 reactions and 5 genes.
The model assigns no subsystems; reactions are grouped by the KEGG pathway of their KEGG reaction, so a group may be only a fragment of its pathway. Arrows are two-way because the pipeline did not curate directions.

- 2-oxoglutarate + L-tyrosine zwitterion <-> 3-(4-hydroxyphenyl)pyruvate + L-glutamate in the intracellular. L-tyrosine:2-oxoglutarate aminotransferase (EC 2.6.1.1, 2.6.1.5, 2.6.1.57, 2.6.1.9), encoded by AMBT_RS08860 [ambt_09075] or AMBT_RS00890 [ambt_00855] or hisC [ambt_04665] or AMBT_RS05975 [ambt_06085].
- prephenate + NAD(+) <-> NADH(2-) + CO(2) + 3-(4-hydroxyphenyl)pyruvate in the intracellular. Prephenate:NAD+ oxidoreductase(decarboxylating) (EC 1.3.1.12, 1.3.1.43, 1.3.1.52), encoded by tyrA [ambt_12205].

Genes: AMBT_RS08860, AMBT_RS00890, hisC, AMBT_RS05975, tyrA